5-phospho-alpha-D-ribose 1-diphosphate biosynthesis in Streptococcus periodonticum

Class: Metabolic intermediate biosynthesis. Proteins placed by automatic annotation (unreviewed entries).

Sub-pathway: 5-phospho-alpha-D-ribose 1-diphosphate from D-ribose 5-phosphate (route I)
Step 1 of 1: ribose-phosphate diphosphokinase (EC 2.7.6.1). Genes: prs (EHW89_00210, A0A3S9MP58), prs (EHW89_05200, A0A3S9MU48)
  D-ribose 5-phosphate + ATP = 5-phospho-alpha-D-ribose 1-diphosphate + AMP + H(+) [RHEA:15609]
